Linoleic acid (LA) metabolism

Organism: Dictyostelium discoideum
Source: Reactome R-DDI-2046105; GO: linoleic acid metabolic process (GO:0043651)

Inferred computationally, by protein orthology, from the curated human pathway; names of forms and residue numbers follow that pathway's proteins.

Part of: alpha-linolenic (omega3) and linoleic (omega6) acid metabolism

PMID: 14636670, 17168669, 8609415, 12324224, 10903473

Steps, following the curated links (steps without a link are placed after those that make their inputs):

(1) Elongation of arachidonyl-CoA to docosatetraenoyl-CoA
Inputs: Malonyl-CoA + arachidonoyl-CoA (AA-CoA) + 2 NADPH
Outputs: DTA-CoA + CoA-SH + CO2 + H2O
Takes place in: endoplasmic reticulum lumen
Enzyme or catalyst: ELOVL5/ELOVL2 [endoplasmic reticulum membrane], fatty acid elongase activity (EC 2.3.1.199)
Where:
  arachidonoyl-CoA (AA-CoA) = arachidonoyl-CoA(4-)
  DTA-CoA = (7Z,10Z,13Z,16Z)-docosatetraenoyl-CoA
  CoA-SH = coenzyme A(4-)
  ELOVL5/ELOVL2 = any of Homologues of ELOVL2, Homologues of ELOVL5
  Homologues of ELOVL2 = any of ELOVL2 (DDB_G0270312), ELOVL2 (DDB_G0271066)
  Homologues of ELOVL5 = any of ELOVL5 (DDB_G0270312), ELOVL5 (DDB_G0271066)
PMID: 20038752, 14636670, 10970790
Next: step 2

(2) Elongation of docosatetraenoyl-CoA to tetracosatetraenoyl-CoA
Inputs: DTA-CoA + Malonyl-CoA + 2 NADPH
Outputs: TTA-CoA + CoA-SH + CO2 + H2O
Takes place in: endoplasmic reticulum lumen
Enzyme or catalyst: Homologues of ELOVL2 [endoplasmic reticulum membrane], fatty acid elongase activity (EC 2.3.1.199)
Where:
  TTA-CoA = (9Z,12Z,15Z,18Z)-tetracosatetraenoyl-CoA
PMID: 14636670, 9704073, 5411545

(3) Elongation of gamma-lenolenoyl-CoA to dihomo-gamma-lenolenoyl-CoA
Inputs: GLA-CoA + Malonyl-CoA + 2 NADPH
Outputs: 2 NADP+ + CoA-SH + CO2 + DGL-CoA + H2O
Takes place in: endoplasmic reticulum lumen
Enzyme or catalyst: ELOVL1,2,3,5 [endoplasmic reticulum membrane], fatty acid elongase activity (EC 2.3.1.199)
Where:
  GLA-CoA = gamma-linolenoyl-CoA
  DGL-CoA = all-cis-icosa-8,11,14-trienoyl-CoA
  ELOVL1,2,3,5 = any of Homologues of ELOVL1, Homologues of ELOVL2, Homologues of ELOVL5
  Homologues of ELOVL1 = any of ELOVL1 (DDB_G0270312), ELOVL1 (DDB_G0271066)
PMID: 9732298, 10970790, 17168669, 8609415

(4) Activation of linoleic acid to linoleoyl-CoA
Inputs: CoA-SH [endoplasmic reticulum lumen] + ATP(4-) [endoplasmic reticulum membrane] + LA [endoplasmic reticulum lumen]
Outputs: LA-CoA [endoplasmic reticulum lumen] + AMP [endoplasmic reticulum membrane] + PPi [endoplasmic reticulum membrane]
Enzyme or catalyst: ACSL1 [endoplasmic reticulum membrane], long-chain fatty acid-CoA ligase activity (EC 6.2.1.3)
Where:
  LA = linoleic acid
  LA-CoA = linoleoyl-CoA(4-)
  ACSL1 = complex of fcsA(1-698), Mg2+
PMID: 7061494, 20480548, 18024425

(5) Translocation of tetracosapentaenoyl-CoA to peroxisomes
Inputs: TPA-CoA [endoplasmic reticulum lumen] + ATP(4-) [endoplasmic reticulum membrane]
Outputs: ADP(3-) [endoplasmic reticulum membrane] + TPA-CoA [peroxisomal matrix] + Pi [endoplasmic reticulum membrane]
Enzyme or catalyst: ABCD1 (abcD2) [peroxisomal membrane], long-chain fatty acid transmembrane transporter activity (EC 7.6.2.4)
Where:
  TPA-CoA = (6Z,9Z,12Z,15Z,18Z)-tetracosapentaenoyl-CoA(4-)
PMID: 11500517, 9684854, 12897190

Participating genes (4): DDB_G0270312, DDB_G0271066, abcD2, fcsA